Galactose metabolism in Aedes albopictus

Class: Carbohydrate metabolism. Proteins placed by automatic annotation (unreviewed entries).

Member: aldose 1-epimerase (EC 5.1.3.3). Genes: A0A023ERU2, A0A023ETD0
  alpha-D-glucose = beta-D-glucose [RHEA:10264]
  alpha-D-galactose = beta-D-galactose [RHEA:28675]
Member: UDP-glucose 4-epimerase (EC 5.1.3.2); UDP-N-acetylglucosamine 4-epimerase (EC 5.1.3.7). Genes: A0A023EP92, A0A023EQC7, A0A023ER70, A0A023ERJ5, A0A023ERP8
  UDP-alpha-D-glucose = UDP-alpha-D-galactose [RHEA:22168]
  UDP-N-acetyl-alpha-D-glucosamine = UDP-N-acetyl-alpha-D-galactosamine [RHEA:20517]
Member: aldose 1-epimerase (EC 5.1.3.3). Genes: A0A023EKN2, A0A023EMZ4
  alpha-D-galactose = beta-D-galactose [RHEA:28675]
